Multi-process regulation > Programmed Cell Death (PCD) system > vacuole-mediated cell death > metacaspase-like regulator (MCP1)
Sequoiadendron giganteum, MapMan bin assignment (PLAZA 5.0)

Identifier: 27.2.4.2
Parent bin: Multi-process regulation > Programmed Cell Death (PCD) system > vacuole-mediated cell death

Genes assigned to this bin (1):
- SEGI_34923
